One subsystem of AGORA2 Streptococcus uberis 0140J, a genome-scale metabolic model of Streptococcus uberis 0140J, version 2.01: 10 reactions and 10 genes.

1. 2 dehydropantoate formaldehyde lyase 3 methyl 2 oxobutanoate forming
   2-Dehydropantoate ⇌ 3-methyl-2-oxobutanoate + formaldehyde  (cytosol)
   Genes: g.405.peg.1746

2. acyl-carrier protein synthase, EC 2.7.8.7
   apoprotein + CoA → acyl carrier protein + H+ + adenosine 3,5-bismonophosphate(4-)  (cytosol)
   Genes: g.405.peg.161 or g.405.peg.505

3. 2-dehydropantoate 2-reductase, EC 1.1.1.169
   2-Dehydropantoate + H+ + NADPH → NADP+ + (R)-Pantoate  (cytosol)
   Genes: 218495.5.715.peg

4. Pantothenate Kinase, EC 2.7.1.33
   ATP + (R)-Pantothenate → D-4-Phosphopantothenate + ADP + H+  (cytosol)
   Genes: 218495.5.923_7.peg

5. Phosphopantothenate-Cysteine Ligase, EC 6.3.2.-, 6.3.2.5
   D-4-Phosphopantothenate + ATP + L-cysteine → N-((R)-4-Phosphopantothenoyl)-L-cysteine + AMP + H+ + Diphosphate  (cytosol)
   Genes: 218495.3.peg.850

6. Phosphopantothenoylcysteine Decarboxylase, EC 4.1.1.36
   N-((R)-4-Phosphopantothenoyl)-L-cysteine + H+ → CO2 + Pantetheine 4-phosphate  (cytosol)
   Genes: 218495.5.912.peg

7. Phosphopantetheine Adenylyltransferase (Ec 2.7.7.3)
   ATP + H+ + Pantetheine 4-phosphate → Dephospho-CoA + Diphosphate  (cytosol)
   Genes: 218495.5.1284_15.peg

8. Dephospho Coenzyme A Kinase, EC 2.7.1.24
   ATP + Dephospho-CoA → ADP + CoA + H+  (cytosol)
   Genes: 218495.5.489_12.peg

9. ATP:Pantothenate 4-Phosphotransferase, EC 2.7.1.33
   ATP + pantetheine ⇌ ADP + H+ + Pantetheine 4-phosphate  (cytosol)
   Genes: 218495.5.923_7.peg

10. (R)-4-Phosphopantothenate:L-Cysteine Ligase Ec:6.3.2.5
   D-4-Phosphopantothenate + CTP + L-cysteine → N-((R)-4-Phosphopantothenoyl)-L-cysteine + CMP + H+ + Diphosphate  (cytosol)
   Genes: 218495.5.911.peg

Subsystem: CoA synthesis